Peptidoglycan biosynthesis in Mycobacterium adipatum

Class: Cell wall biogenesis. Proteins placed by automatic annotation (unreviewed entries).

Member: D-alanine--D-alanine ligase (EC 6.3.2.4). Genes: ddl (A7U43_20320, A0A172UQC1)
  2 D-alanine + ATP = D-alanyl-D-alanine + ADP + phosphate + H(+) [RHEA:11224]
Member: UDP-N-acetylmuramate dehydrogenase (EC 1.3.1.98). Genes: murB (A7U43_26510, A0A172UTB7)
  UDP-N-acetyl-alpha-D-muramate + NADP(+) = UDP-N-acetyl-3-O-(1-carboxyvinyl)-alpha-D-glucosamine + NADPH + H(+) [RHEA:12248]
Member: UDP-N-acetylmuramoyl-L-alanine--D-glutamate ligase (EC 6.3.2.9). Genes: murD (A7U43_17625, A0A172UQ43)
  UDP-N-acetyl-alpha-D-muramoyl-L-alanine + D-glutamate + ATP = UDP-N-acetyl-alpha-D-muramoyl-L-alanyl-D-glutamate + ADP + phosphate + H(+) [RHEA:16429]
Member: UDP-N-acetylglucosamine 1-carboxyvinyltransferase (EC 2.5.1.7). Genes: murA (A7U43_10730, A0A172UL09)
  phosphoenolpyruvate + UDP-N-acetyl-alpha-D-glucosamine = UDP-N-acetyl-3-O-(1-carboxyvinyl)-alpha-D-glucosamine + phosphate [RHEA:18681]
Member: UDP-N-acetylmuramate--L-alanine ligase (EC 6.3.2.8). Genes: murC (A7U43_13790, A0A172ULV1)
  UDP-N-acetyl-alpha-D-muramate + L-alanine + ATP = UDP-N-acetyl-alpha-D-muramoyl-L-alanine + ADP + phosphate + H(+) [RHEA:23372]
Member: UDP-N-acetylmuramoyl-L-alanyl-D-glutamate--2,6-diaminopimelate ligase (EC 6.3.2.13). Genes: murE (A7U43_13765, A0A172UNA2)
  UDP-N-acetyl-alpha-D-muramoyl-L-alanyl-D-glutamate + meso-2,6-diaminopimelate + ATP = UDP-N-acetyl-alpha-D-muramoyl-L-alanyl-gamma-D-glutamyl-meso-2,6-diaminopimelate + ADP + phosphate + H(+) [RHEA:23676]
Member: peptidoglycan glycosyltransferase (EC 2.4.99.28). Genes: A7U43_13780 (A0A172ULZ7)
  [GlcNAc-(1->4)-Mur2Ac(oyl-L-Ala-gamma-D-Glu-L-Lys-D-Ala-D-Ala)](n)-di-trans,octa-cis-undecaprenyl diphosphate + beta-D-GlcNAc-(1->4)-Mur2Ac(oyl-L-Ala-gamma-D-Glu-L-Lys-D-Ala-D-Ala)-di-trans,octa-cis-undecaprenyl diphosphate = [GlcNAc-(1->4)-Mur2Ac(oyl-L-Ala-gamma-D-Glu-L-Lys-D-Ala-D-Ala)](n+1)-di-trans,octa-cis-undecaprenyl diphosphate + di-trans,octa-cis-undecaprenyl diphosphate + H(+) [RHEA:23708]
Member: UDP-N-acetylmuramoyl-tripeptide--D-alanyl-D-alanine ligase (EC 6.3.2.10). Genes: murF (A7U43_13770, A0A172UMC0)
  D-alanyl-D-alanine + UDP-N-acetyl-alpha-D-muramoyl-L-alanyl-gamma-D-glutamyl-meso-2,6-diaminopimelate + ATP = UDP-N-acetyl-alpha-D-muramoyl-L-alanyl-gamma-D-glutamyl-meso-2,6-diaminopimeloyl-D-alanyl-D-alanine + ADP + phosphate + H(+) [RHEA:28374]
Member: phospho-N-acetylmuramoyl-pentapeptide-transferase (EC 2.7.8.13). Genes: mraY (A7U43_13775, A0A172UMN3)
  UDP-N-acetyl-alpha-D-muramoyl-L-alanyl-gamma-D-glutamyl-meso-2,6-diaminopimeloyl-D-alanyl-D-alanine + di-trans,octa-cis-undecaprenyl phosphate = di-trans,octa-cis-undecaprenyl diphospho-N-acetyl-alpha-D-muramoyl-L-alanyl-D-glutamyl-meso-2,6-diaminopimeloyl-D-alanyl-D-alanine + UMP [RHEA:28386]
Member: undecaprenyldiphospho-muramoylpentapeptide beta-N-acetylglucosaminyltransferase (EC 2.4.1.227). Genes: murG (A7U43_13785, A0A172UMQ9)
  di-trans,octa-cis-undecaprenyl diphospho-N-acetyl-alpha-D-muramoyl-L-alanyl-D-glutamyl-meso-2,6-diaminopimeloyl-D-alanyl-D-alanine + UDP-N-acetyl-alpha-D-glucosamine = di-trans,octa-cis-undecaprenyl diphospho-[N-acetyl-alpha-D-glucosaminyl-(1->4)]-N-acetyl-alpha-D-muramoyl-L-alanyl-D-glutamyl-meso-2,6-diaminopimeloyl-D-alanyl-D-alanine + UDP + H(+) [RHEA:31227]
Member: lipid II isoglutaminyl synthase (glutamine-hydrolyzing) (EC 6.3.5.13); glutaminase (EC 3.5.1.2). Genes: gatD (A7U43_05290, A0A172UI13)
  beta-D-GlcNAc-(1->4)-Mur2Ac(oyl-L-Ala-gamma-D-Glu-L-Lys-D-Ala-D-Ala)-di-trans,octa-cis-undecaprenyl diphosphate + L-glutamine + ATP + H2O = beta-D-GlcNAc-(1->4)-Mur2Ac(oyl-L-Ala-D-isoglutaminyl-L-Lys-D-Ala-D-Ala)-di-trans,octa-cis-undecaprenyl diphosphate + L-glutamate + ADP + phosphate + H(+) [RHEA:57928]
  L-glutamine + H2O = L-glutamate + NH4(+) [RHEA:15889]
Member: lipid II isoglutaminyl synthase (glutamine-hydrolyzing) (EC 6.3.5.13). Genes: murT (A7U43_05295, A0A172UI14)
  beta-D-GlcNAc-(1->4)-Mur2Ac(oyl-L-Ala-gamma-D-Glu-L-Lys-D-Ala-D-Ala)-di-trans,octa-cis-undecaprenyl diphosphate + L-glutamine + ATP + H2O = beta-D-GlcNAc-(1->4)-Mur2Ac(oyl-L-Ala-D-isoglutaminyl-L-Lys-D-Ala-D-Ala)-di-trans,octa-cis-undecaprenyl diphosphate + L-glutamate + ADP + phosphate + H(+) [RHEA:57928]
  beta-D-GlcNAc-(1->4)-Mur2Ac(oyl-L-Ala-gamma-D-O-P-Glu-L-Lys-D-Ala-D-Ala)-di-trans,octa-cis-undecaprenyl diphosphate + NH4(+) = beta-D-GlcNAc-(1->4)-Mur2Ac(oyl-L-Ala-D-isoglutaminyl-L-Lys-D-Ala-D-Ala)-di-trans,octa-cis-undecaprenyl diphosphate + phosphate + H(+) [RHEA:57932]
  beta-D-GlcNAc-(1->4)-Mur2Ac(oyl-L-Ala-gamma-D-Glu-L-Lys-D-Ala-D-Ala)-di-trans,octa-cis-undecaprenyl diphosphate + ATP = beta-D-GlcNAc-(1->4)-Mur2Ac(oyl-L-Ala-gamma-D-O-P-Glu-L-Lys-D-Ala-D-Ala)-di-trans,octa-cis-undecaprenyl diphosphate + ADP [RHEA:59488]
Member: UDP-N-acetyl-alpha-D-muramoyl-L-alanyl-L-glutamate epimerase (EC 5.1.1.23). Genes: murL (A7U43_17630, A0A172UP59)
  UDP-N-acetyl-alpha-D-muramoyl-L-alanyl-L-glutamate + ATP + H2O = UDP-N-acetyl-alpha-D-muramoyl-L-alanyl-D-glutamate + AMP + diphosphate + H(+) [RHEA:58812]
Other members. Genes: A7U43_01355 (A0A172UGU5), A7U43_03175 (A0A172UHN7), A7U43_03300 (A0A172UHQ8), A7U43_03205 (A0A172UHT3), A7U43_11630 (A0A172ULY5), A7U43_20215 (A0A172UQD0), A7U43_26505 (A0A172UTS8), A7U43_15555 (A0A172UV93), A7U43_28700 (A0A172UWH2)
